Organism: Deinococcus proteolyticus MRP. Proteins placed by automatic annotation (unreviewed entries).

Member: glycine hydroxymethyltransferase (EC 2.1.2.1). Genes: glyA (Deipr_1567, F0RKC6)
  (6R)-5,10-methylene-5,6,7,8-tetrahydrofolate + glycine + H2O = (6S)-5,6,7,8-tetrahydrofolate + L-serine [RHEA:15481]
Member: methylenetetrahydrofolate reductase (NADH) (EC 1.5.1.54); methylenetetrahydrofolate reductase [NAD(P)H] (EC 1.5.1.20). Genes: Deipr_2276 (F0RPU6)
  (6S)-5-methyl-5,6,7,8-tetrahydrofolate + NAD(+) = (6R)-5,10-methylene-5,6,7,8-tetrahydrofolate + NADH + H(+) [RHEA:19821]
Member: formate--tetrahydrofolate ligase (EC 6.3.4.3). Genes: fhs (Deipr_2145, F0RPG9)
  (6S)-5,6,7,8-tetrahydrofolate + formate + ATP = (6R)-10-formyltetrahydrofolate + ADP + phosphate [RHEA:20221]
Member: methylenetetrahydrofolate dehydrogenase (NADP(+)) (EC 1.5.1.5); methenyltetrahydrofolate cyclohydrolase (EC 3.5.4.9). Genes: folD (Deipr_1422, F0RJJ4)
  (6R)-5,10-methylene-5,6,7,8-tetrahydrofolate + NADP(+) = (6R)-5,10-methenyltetrahydrofolate + NADPH [RHEA:22812]
  (6R)-5,10-methenyltetrahydrofolate + H2O = (6R)-10-formyltetrahydrofolate + H(+) [RHEA:23700]
Member: methenyltetrahydrofolate cyclohydrolase (EC 3.5.4.9); methylenetetrahydrofolate dehydrogenase (NADP(+)) (EC 1.5.1.5). Genes: folD (Deipr_0052, F0RIW9)
  (6R)-5,10-methenyltetrahydrofolate + H2O = (6R)-10-formyltetrahydrofolate + H(+) [RHEA:23700]
  (6R)-5,10-methylene-5,6,7,8-tetrahydrofolate + NADP(+) = (6R)-5,10-methenyltetrahydrofolate + NADPH [RHEA:22812]

Pathway: tetrahydrofolate interconversion (one-carbon metabolism) in Deinococcus proteolyticus MRP.
